A KEGG organism pathway
Organism: Corynebacterium crudilactis (Prokaryotes > Bacteria > Actinomycetota > Corynebacterium)
Derived from the reference map by orthology, which does not show that the pathway is active here.

[Genes]
  ccrud_00135: peptidylprolyl isomerase [K03767; EC 5.2.1.8]

This pathway is Viral life cycle - HIV-1 - Corynebacterium crudilactis.
KEGG pathway ccjz03250
Class: Genetic Information Processing > Information processing in viruses
